A KEGG organism pathway
Organism: Burkholderia mallei NCTC 10247 (Prokaryotes > Bacteria > Betaproteobacteria > Burkholderia)
Genes are placed on KEGG's reference pathway by orthology. The organism may not use every step.

[Reaction sequence 1]
1) Oxaloacetate + Propanoyl-CoA <=> 2-Methylcitrate. 2-Methylcitrate + CoA <=> Propanoyl-CoA + Oxaloacetate + H2O (R00931, EC 2.3.3.5). Catalysed by 2-methylcitrate synthase: BMA10247_A2142.
2) 2-Methylcitrate => 2-Methyl-trans-aconitate. 2-Methylcitrate <=> 2-Methyl-trans-aconitate + H2O (R11263, EC 4.2.1.117). Catalysed by 2-methylcitrate dehydratase (2-methyl-trans-aconitate forming): acnM (BMA10247_A2141).
3) 2-Methyl-trans-aconitate <=> (Z)-But-2-ene-1,2,3-tricarboxylate (R11264, EC 5.3.3.-). Catalysed by 2-methylaconitate isomerase: BMA10247_A2140.
- Alternative to steps 2-3: 2-Methylcitrate => (Z)-But-2-ene-1,2,3-tricarboxylate. 2-Methylcitrate <=> (Z)-But-2-ene-1,2,3-tricarboxylate + H2O (R04424, EC 4.2.1.79). Catalysed by 2-methylcitrate dehydratase: prpD (BMA10247_A0494), BMA10247_A2231.
4) (Z)-But-2-ene-1,2,3-tricarboxylate <=> (2S,3R)-3-Hydroxybutane-1,2,3-tricarboxylate. (2S,3R)-3-Hydroxybutane-1,2,3-tricarboxylate <=> (Z)-But-2-ene-1,2,3-tricarboxylate + H2O (R04425, EC 4.2.1.99). Catalysed by aconitate hydratase A / 2-methylisocitrate dehydratase: acnA (BMA10247_A0493).
5) (2S,3R)-3-Hydroxybutane-1,2,3-tricarboxylate <=> Succinate. (2S,3R)-3-Hydroxybutane-1,2,3-tricarboxylate <=> Pyruvate + Succinate (R00409, EC 4.1.3.30). Catalysed by isocitrate/methylisocitrate lyase: aceA (BMA10247_1361); methylisocitrate lyase: prpB (BMA10247_A2143).
6) Succinate => Fumarate. Quinone + Succinate <=> Hydroquinone + Fumarate (R02164, EC 1.3.5.1). Catalysed by succinate dehydrogenase flavoprotein subunit: sdhA (BMA10247_A0501); succinate dehydrogenase iron-sulfur subunit: sdhB (BMA10247_A0502), sdhB-2 (BMA10247_A2285); succinate dehydrogenase cytochrome b subunit: sdhC (BMA10247_A0499); succinate dehydrogenase membrane anchor subunit: sdhD (BMA10247_A0500).
7) Fumarate => (S)-Malate. (S)-Malate <=> Fumarate + H2O (R01082, EC 4.2.1.2). Catalysed by fumarate hydratase, class I: BMA10247_A2058; fumarate hydratase, class II: fumC (BMA10247_0259).
8) (S)-Malate => Oxaloacetate. (S)-Malate + NAD+ <=> Oxaloacetate + NADH + H+ (R00342, EC 1.1.1.37). Catalysed by malate dehydrogenase: mdh (BMA10247_A0497).

[Further reactions]
- Propenoyl-CoA <=> 3-Hydroxypropionyl-CoA. 3-Hydroxypropionyl-CoA <=> Propenoyl-CoA + H2O (R03045, EC 4.2.1.17). Catalysed by enoyl-CoA hydratase: BMA10247_A1899; 3-hydroxyacyl-CoA dehydrogenase / enoyl-CoA hydratase / 3-hydroxybutyryl-CoA epimerase: BMA10247_2730.
- 3-Oxopropanoate => Acetyl-CoA. 3-Oxopropanoate + CoA + NAD+ <=> Acetyl-CoA + CO2 + NADH + H+ (R00705, EC 1.2.1.18, 1.2.1.27). Catalysed by malonate-semialdehyde dehydrogenase (acetylating) / methylmalonate-semialdehyde dehydrogenase: mmsA_1 (BMA10247_2990), mmsA_2 (BMA10247_A1453).
- 3-Oxopropanoate => Acetyl-CoA. 3-Oxopropanoate + CoA + NADP+ <=> Acetyl-CoA + CO2 + NADPH + H+ (R00706, EC 1.2.1.18). Catalysed by malonate-semialdehyde dehydrogenase (acetylating) / methylmalonate-semialdehyde dehydrogenase: mmsA_1, mmsA_2.
- Propanoyl-CoA <=> Propionyladenylate. Propionyladenylate + CoA <=> AMP + Propanoyl-CoA (R00926, EC 6.2.1.1). Catalysed by acetyl-CoA synthetase: acsA-2 (BMA10247_0599), acsA-1 (BMA10247_A2054).
- Propionyladenylate <=> Propanoate. ATP + Propanoate <=> Diphosphate + Propionyladenylate (R01354, EC 6.2.1.1). Catalysed by acetyl-CoA synthetase: acsA-2, acsA-1.
- Propanoyl phosphate <=> Propanoyl-CoA. Propanoyl-CoA + Orthophosphate <=> Propanoyl phosphate + CoA (R00921, EC 2.3.1.8). Catalysed by phosphate acetyltransferase: BMA10247_A0145.
- Thiamin diphosphate + 2-Oxobutanoate => 2-(alpha-Hydroxypropyl)thiamine diphosphate. 2-Oxobutanoate + Thiamin diphosphate <=> 2-(alpha-Hydroxypropyl)thiamine diphosphate + CO2 (R10996, EC 1.2.4.4). Catalysed by 2-oxoisovalerate dehydrogenase E1 component subunit alpha: BMA10247_A2302; 2-oxoisovalerate dehydrogenase E1 component subunit beta: BMA10247_A2301.
- 2-(alpha-Hydroxypropyl)thiamine diphosphate + Enzyme N6-(lipoyl)lysine <=> Enzyme N6-(S-propyldihydrolipoyl)lysine + Thiamin diphosphate (R10997, EC 1.2.4.4). Catalysed by 2-oxoisovalerate dehydrogenase E1 component subunit alpha: BMA10247_A2302; 2-oxoisovalerate dehydrogenase E1 component subunit beta: BMA10247_A2301.
- Enzyme N6-(S-propyldihydrolipoyl)lysine => Enzyme N6-(dihydrolipoyl)lysine + Propanoyl-CoA. Propanoyl-CoA + Enzyme N6-(dihydrolipoyl)lysine <=> CoA + Enzyme N6-(S-propyldihydrolipoyl)lysine (R10998, EC 2.3.1.168). Catalysed by 2-oxoisovalerate dehydrogenase E2 component (dihydrolipoyl transacylase): BMA10247_A2300.
- Enzyme N6-(dihydrolipoyl)lysine => Enzyme N6-(lipoyl)lysine. Enzyme N6-(dihydrolipoyl)lysine + NAD+ <=> Enzyme N6-(lipoyl)lysine + NADH + H+ (R07618, EC 1.8.1.4). Catalysed by dihydrolipoyl dehydrogenase: lpdA_1 (BMA10247_1002), lpdA_2 (BMA10247_1500), lpdA_3 (BMA10247_A2299).
- Propanoate <=> Propanoyl phosphate. ATP + Propanoate <=> ADP + Propanoyl phosphate (R01353, EC 2.7.2.1). Catalysed by acetate kinase: ackA (BMA10247_A0144).
- 3-Oxopropanoate <=> beta-Alanine. L-Alanine + 3-Oxopropanoate <=> Pyruvate + beta-Alanine (R00907, EC 2.6.1.18). Catalysed by beta-alanine--pyruvate transaminase: aptA (BMA10247_2046), BMA10247_A1454.
- beta-Alanine <=> 3-Oxopropanoate. beta-Alanine + 2-Oxoglutarate <=> 3-Oxopropanoate + L-Glutamate (R00908, EC 2.6.1.19). Catalysed by 4-aminobutyrate aminotransferase: gabT (BMA10247_A0810).
- Acetyl-CoA => Malonyl-CoA. ATP + Acetyl-CoA + HCO3- <=> ADP + Orthophosphate + Malonyl-CoA (R00742, EC 6.4.1.2). Catalysed by acetyl-CoA carboxylase, biotin carboxylase subunit: accC (BMA10247_3282), accC (BMA10247_A2158); acetyl-CoA carboxylase carboxyl transferase subunit alpha: accA (BMA10247_1430); acetyl-CoA carboxylase carboxyl transferase subunit beta: accD (BMA10247_A0532); acetyl-CoA carboxylase biotin carboxyl carrier protein: accB (BMA10247_3283), BMA10247_A2157.
- (S)-Methylmalonate semialdehyde => Propanoyl-CoA. (S)-Methylmalonate semialdehyde + CoA + NAD+ <=> Propanoyl-CoA + CO2 + NADH + H+ (R00935, EC 1.2.1.27). Catalysed by malonate-semialdehyde dehydrogenase (acetylating) / methylmalonate-semialdehyde dehydrogenase: mmsA_1, mmsA_2.
- Succinate <=> Succinyl-CoA. ATP + Succinate + CoA <=> ADP + Orthophosphate + Succinyl-CoA (R00405, EC 6.2.1.5). Catalysed by succinyl-CoA synthetase alpha subunit: sucD (BMA10247_0013); succinyl-CoA synthetase beta subunit: sucC (BMA10247_0014).
- Glycerone phosphate => Methylglyoxal. Glycerone phosphate <=> Methylglyoxal + Orthophosphate (R01016, EC 4.2.3.3). Catalysed by methylglyoxal synthase: mgsA (BMA10247_0362).
- Methylglyoxal => Hydroxyacetone. Methylglyoxal + NADPH + H+ <=> Hydroxyacetone + NADP+ (R02528, EC 1.1.1.-). Catalysed by NADP-dependent alcohol dehydrogenase: BMA10247_A1276.

The pathway described above: Propanoate metabolism - Burkholderia mallei NCTC 10247
KEGG pathway bmn00640
Class: Metabolism > Carbohydrate metabolism

[Modules complete in this genome]
- Methylcitrate cycle (M00982)
